Heme O biosynthesis in Roseovarius pacificus

Class: Porphyrin-containing compound metabolism. Proteins placed by automatic annotation (unreviewed entries).

Sub-pathway: heme O from protoheme
Step 1 of 1: heme o synthase (EC 2.5.1.141). Genes: ctaB (SAMN05444398_10898, A0A1M7F661)
  heme b + (2E,6E)-farnesyl diphosphate + H2O = Fe(II)-heme o + diphosphate [RHEA:28070]
